Organism: Tumebacillus permanentifrigoris. Proteins placed by automatic annotation (unreviewed entries).

Sub-pathway: phosphatidylglycerol from CDP-diacylglycerol
Step 1 of 2: CDP-diacylglycerol--glycerol-3-phosphate 1-phosphatidyltransferase (EC 2.7.8.5). Genes: C7459_10327 (A0A316DBB5)
  a CDP-1,2-diacyl-sn-glycerol + sn-glycerol 3-phosphate = a 1,2-diacyl-sn-glycero-3-phospho-(1'-sn-glycero-3'-phosphate) + CMP + H(+) [RHEA:12593]

Pathway: phosphatidylglycerol biosynthesis (phospholipid metabolism) in Tumebacillus permanentifrigoris.
